Inositol phosphate metabolism - Methanobacterium sp. BAmetb5
KEGG pathway meto00562
Organism: Methanobacterium sp. BAmetb5 (Prokaryotes > Archaea > Methanobacteriota > Methanobacterium)
Projected from a reference pathway through KEGG orthologs, so not all of it need apply to this organism.
Class: Metabolism > Carbohydrate metabolism

## Reactions
  1D-myo-Inositol 3-phosphate => myo-Inositol. 1D-myo-Inositol 3-phosphate + H2O <=> myo-Inositol + Orthophosphate (R01187, EC 3.1.3.25). Catalysed by myo-inositol-1(or 4)-monophosphatase: CIT02_05060.
  Inositol 1-phosphate => myo-Inositol. Inositol 1-phosphate + H2O <=> myo-Inositol + Orthophosphate (R01185, EC 3.1.3.25). Catalysed by myo-inositol-1(or 4)-monophosphatase: CIT02_05060.
  Glycerone phosphate => D-Glyceraldehyde 3-phosphate. D-Glyceraldehyde 3-phosphate <=> Glycerone phosphate (R01015, EC 5.3.1.1). Catalysed by triosephosphate isomerase (TIM): tpiA (CIT02_05900).
  myo-Inositol 4-phosphate => myo-Inositol. myo-Inositol 4-phosphate + H2O <=> myo-Inositol + Orthophosphate (R01186, EC 3.1.3.25). Catalysed by myo-inositol-1(or 4)-monophosphatase: CIT02_05060.
  D-Glucose 6-phosphate <=> 1D-myo-Inositol 3-phosphate (R07324, EC 5.5.1.4). Catalysed by myo-inositol-1-phosphate synthase: CIT02_09740.
